Pathway: Phenylalanine, tyrosine and tryptophan biosynthesis - Rhodopirellula sp. P2
KEGG pathway rhoi00400
Organism: Rhodopirellula sp. P2 (Prokaryotes > Bacteria > Planctomycetota > Rhodopirellula)
Genes are placed on KEGG's reference pathway by orthology. The organism may not use every step.
Only part of this genome's gene assignments is listed here.
Class: Metabolism > Amino acid metabolism

Tryptophan biosynthesis, chorismate => tryptophan (module M00023, complete in this genome):
1) Chorismate => Anthranilate. Chorismate + Ammonia <=> Anthranilate + Pyruvate + H2O (R00985, EC 4.1.3.27). Catalysed by anthranilate synthase component I: trpE (PSR62_07650); anthranilate synthase component II: PSR62_11155, PSR62_16810. Alternatively: Chorismate + L-Glutamine <=> Anthranilate + Pyruvate + L-Glutamate (R00986, EC 4.1.3.27). Catalysed by anthranilate synthase component I: trpE; anthranilate synthase component II: PSR62_11155, PSR62_16810.
2) Anthranilate <=> N-(5-Phospho-D-ribosyl)anthranilate. N-(5-Phospho-D-ribosyl)anthranilate + Diphosphate <=> Anthranilate + 5-Phospho-alpha-D-ribose 1-diphosphate (R01073, EC 2.4.2.18). Catalysed by anthranilate phosphoribosyltransferase: trpD (PSR62_21960).
3) N-(5-Phospho-D-ribosyl)anthranilate <=> 1-(2-Carboxyphenylamino)-1-deoxy-D-ribulose 5-phosphate (R03509, EC 5.3.1.24). Catalysed by phosphoribosylanthranilate isomerase: PSR62_05845.
4) 1-(2-Carboxyphenylamino)-1-deoxy-D-ribulose 5-phosphate <=> Indoleglycerol phosphate. 1-(2-Carboxyphenylamino)-1-deoxy-D-ribulose 5-phosphate <=> Indoleglycerol phosphate + CO2 + H2O (R03508, EC 4.1.1.48). Catalysed by indole-3-glycerol phosphate synthase: trpC (PSR62_03490).
5) Indoleglycerol phosphate <=> L-Tryptophan. L-Serine + Indoleglycerol phosphate <=> L-Tryptophan + D-Glyceraldehyde 3-phosphate + H2O (R02722, EC 4.2.1.20). Catalysed by tryptophan synthase alpha chain: trpA (PSR62_12830); tryptophan synthase beta chain: trpB (PSR62_02265).

Shikimate pathway, phosphoenolpyruvate + erythrose-4P => chorismate (module M00022, partly present):
1) Phosphoenolpyruvate + D-Erythrose 4-phosphate => 2-Dehydro-3-deoxy-D-arabino-heptonate 7-phosphate. Phosphoenolpyruvate + D-Erythrose 4-phosphate + H2O <=> 2-Dehydro-3-deoxy-D-arabino-heptonate 7-phosphate + Orthophosphate (R01826, EC 2.5.1.54). Catalysed by 3-deoxy-7-phosphoheptulonate synthase: PSR62_24300; 3-deoxy-7-phosphoheptulonate synthase: aroF (PSR62_09430).
2) 2-Dehydro-3-deoxy-D-arabino-heptonate 7-phosphate => 3-Dehydroquinate. 2-Dehydro-3-deoxy-D-arabino-heptonate 7-phosphate <=> 3-Dehydroquinate + Orthophosphate (R03083, EC 4.2.3.4). Catalysed by 3-dehydroquinate synthase: PSR62_11530, aroB (PSR62_19670).
3) 3-Dehydroquinate <=> 3-Dehydroshikimate. Reaction R03084.
4) 3-Dehydroshikimate <=> Shikimate. Shikimate + NADP+ <=> 3-Dehydroshikimate + NADPH + H+ (R02413, EC 1.1.1.25). Catalysed by shikimate dehydrogenase: aroE (PSR62_10630).
5) Shikimate => Shikimate 3-phosphate. ATP + Shikimate <=> ADP + Shikimate 3-phosphate (R02412, EC 2.7.1.71). Catalysed by shikimate kinase: PSR62_16050.
6) Shikimate 3-phosphate <=> 5-O-(1-Carboxyvinyl)-3-phosphoshikimate. Phosphoenolpyruvate + Shikimate 3-phosphate <=> Orthophosphate + 5-O-(1-Carboxyvinyl)-3-phosphoshikimate (R03460, EC 2.5.1.19). Catalysed by 3-phosphoshikimate 1-carboxyvinyltransferase: aroA (PSR62_19090).
7) 5-O-(1-Carboxyvinyl)-3-phosphoshikimate => Chorismate. 5-O-(1-Carboxyvinyl)-3-phosphoshikimate <=> Chorismate + Orthophosphate (R01714, EC 4.2.3.5). Catalysed by chorismate synthase: PSR62_09925.

Phenylalanine biosynthesis, chorismate => phenylpyruvate => phenylalanine (module M00024, partly present):
1) Chorismate <=> Prephenate (R01715, EC 5.4.99.5). Catalysed by chorismate mutase: aroH (PSR62_06270); chorismate mutase / prephenate dehydratase: pheA (PSR62_05470).
2) Prephenate => Phenylpyruvate. Prephenate <=> Phenylpyruvate + H2O + CO2 (R01373, EC 4.2.1.51). Catalysed by chorismate mutase / prephenate dehydratase: pheA.
3) Phenylpyruvate <=> L-Phenylalanine. L-Phenylalanine + 2-Oxoglutarate <=> Phenylpyruvate + L-Glutamate (R00694, EC 2.6.1.1, 2.6.1.9). Catalysed by aspartate aminotransferase: PSR62_23415; histidinol-phosphate aminotransferase: hisC (PSR62_08260).

Further reactions:
  3-(4-Hydroxyphenyl)pyruvate <=> L-Tyrosine. L-Tyrosine + 2-Oxoglutarate <=> 3-(4-Hydroxyphenyl)pyruvate + L-Glutamate (R00734, EC 2.6.1.1, 2.6.1.9). Catalysed by aspartate aminotransferase: PSR62_23415; histidinol-phosphate aminotransferase: hisC.
  L-Arogenate => L-Phenylalanine. L-Arogenate <=> L-Phenylalanine + H2O + CO2 (R00691, EC 4.2.1.51). Catalysed by chorismate mutase / prephenate dehydratase: pheA.
  Indoleglycerol phosphate <=> Indole. Indoleglycerol phosphate <=> Indole + D-Glyceraldehyde 3-phosphate (R02340, EC 4.2.1.20). Catalysed by tryptophan synthase alpha chain: trpA; tryptophan synthase beta chain: trpB.
  Indole => L-Tryptophan. L-Serine + Indole <=> L-Tryptophan + H2O (R00674, EC 4.2.1.20). Catalysed by tryptophan synthase alpha chain: trpA; tryptophan synthase beta chain: trpB.

Modules complete in this genome:
  Tryptophan biosynthesis, chorismate => tryptophan (M00023)
